EMBL GEMs Mycobacterium neoaurum VKM Ac 1815D: Carbohydrates and related molecules
Organism: Mycobacterium neoaurum VKM Ac 1815D
8 reactions and 3 genes.
The model file names no subsystems; reactions are grouped by the subsystem or pathway that their identifiers have in BiGG, VMH, KEGG or MetaCyc, so a group may be only a fragment of its pathway.

1. Aldehyde dehydrogenase  propanal  NAD
   H2O + NAD+ + Propanal => 2 H+ + NADH + Propionate (n-C3:0)  (cytosol)
   Genes: MyAD_RS13520

2. Aldehyde dehydrogenase  aminoacetaldehyde  NAD
   H2O + NAD+ + Aminoacetaldehyde => Glycine + H+ + NADH  (cytosol)
   Genes: MyAD_RS13520

3. Aldehyde dehydrogenase  hexanal  NAD, EC 1.2.1.3, 1.2.1.36, 1.2.1.48
   H2O + NAD+ + Hexanal => 2 H+ + Hexanoate (n-C6:0) + NADH  (cytosol)
   Genes: MyAD_RS13520

4. FORAMD, EC 3.5.1.49
   H2O + Formamide => Formate + Ammonium  (cytosol)
   Genes: WP_081649982.1

5. Glucarate dehydratase, EC 4.2.1.40
   D-Glucarate => H2O + 5 Dehydro 4 deoxy D glucarate  (cytosol)
   Genes: MyAD_RS24620

6. 5 dehydro 4 deoxyglucarate aldolase, EC 4.1.2.20
   5 Dehydro 4 deoxy D glucarate => Pyruvate + 2 Hydroxy 3 oxopropanoate  (cytosol)

7. 2 hydroxy 3 oxopropionate reductase  NAD, EC 1.1.1, 1.1.1.60
   (R)-Glycerate + NAD+ <=> H+ + NADH + 2 Hydroxy 3 oxopropanoate  (cytosol)

8. Inositol catabolic reactions  lumped
   ATP + 2-Inosose => ADP + Dihydroxyacetone phosphate + 2 H+ + Malonate semialdehyde  (cytosol)

Genes: MyAD_RS13520, WP_081649982.1, MyAD_RS24620